Glutathione biosynthesis in Thalassovita mediterranea

Class: Sulfur metabolism. Proteins placed by automatic annotation (unreviewed entries).

Sub-pathway: glutathione from L-cysteine and L-glutamate
Step 2 of 2: glutathione synthase (EC 6.3.2.3). Genes: gshB (TM5383_00179, A0A0P1H848)
  gamma-L-glutamyl-L-cysteine + glycine + ATP = glutathione + ADP + phosphate + H(+) [RHEA:13557]
